L-histidine degradation into L-glutamate in Alkaliphilus oremlandii OhILAs

Class: Amino-acid degradation. Proteins placed by automatic annotation (unreviewed entries).

Sub-pathway: N-formimidoyl-L-glutamate from L-histidine
Step 2 of 3: urocanate hydratase (EC 4.2.1.49). Genes: Clos_0579 (A8MLX4)
  4-imidazolone-5-propanoate = trans-urocanate + H2O [RHEA:13101]

Not placed at a step:
Other members. Genes: Clos_0361 (A8MLA6), Clos_0580 (A8MLX5)
